Organism: Kluyvera cryocrescens. Proteins placed by automatic annotation (unreviewed entries).

Sub-pathway: (S)-malate from fumarate
Step 1 of 1: fumarate hydratase (EC 4.2.1.2). Genes: fumC (NCTC12993_00634, A0A485A8E3)
  (S)-malate = fumarate + H2O [RHEA:12460]

Sub-pathway: oxaloacetate from (S)-malate (quinone route)
Step 1 of 1: malate dehydrogenase (quinone) (EC 1.1.5.4). Genes: mqo_1 (NCTC12993_02457, A0A485B318), mqo_4 (NCTC12993_05687, A0A485BW20), mqo_2 (NCTC12993_05685, A0A485BYF8), mqo_3 (NCTC12993_05686, A0A485C2C8)
  (S)-malate + a quinone = a quinol + oxaloacetate [RHEA:46012]

Sub-pathway: isocitrate from oxaloacetate
Step 2 of 2: aconitate hydratase (EC 4.2.1.3). Genes: acnA_1 (NCTC12993_00141, A0A485A2N6)
  citrate = D-threo-isocitrate [RHEA:10336]

Sub-pathway: succinate from succinyl-CoA (ligase route)
Step 1 of 1: succinate--CoA ligase (ADP-forming) (EC 6.2.1.5); succinate--CoA ligase (GDP-forming) (EC 6.2.1.4). Genes: sucD_2 (NCTC12993_06667, A0A2X3DVF4), sucC (NCTC12993_06666, A0A2X3EFE1)
  succinate + ATP + CoA = succinyl-CoA + ADP + phosphate [RHEA:17661]
  GTP + succinate + CoA = succinyl-CoA + GDP + phosphate [RHEA:22120]

Not placed at a step:
Other members. Genes: gltA_1 (NCTC12993_06654, A0A485CMA3)

Pathway: tricarboxylic acid cycle (carbohydrate metabolism) in Kluyvera cryocrescens.
